MapMan bin: Protein homeostasis > ubiquitin-proteasome system > membrane-associated protein degradation > chloroplast-associated protein degradation (CHLORAD) > protein retrotranslocase (SP2)
Species: Populus trichocarpa
Database: MapMan bin assignment (PLAZA 5.0)
Identifier: 19.2.4.3.2
Parent bin: Protein homeostasis > ubiquitin-proteasome system > membrane-associated protein degradation > chloroplast-associated protein degradation (CHLORAD)

Genes assigned to this bin (2):
- LOC7467943 (outer envelope protein 39, chloroplastic)
- LOC7489325 (outer envelope protein 39, chloroplastic)
